Coenzyme F420 biosynthesis in Streptomonospora litoralis

Class: Cofactor biosynthesis. Proteins placed by automatic annotation (unreviewed entries).

Member: phosphoenolpyruvate guanylyltransferase (EC 2.7.7.105). Genes: cofC1 (EKD16_05935, A0A4P6Q2V8)
  phosphoenolpyruvate + GTP + H(+) = enolpyruvoyl-2-diphospho-5'-guanosine + diphosphate [RHEA:30519]
